Amino sugar and nucleotide sugar metabolism in Tannerella serpentiformis
Subsystem of 712710.42 (emmamglass/ProbioticsAndWomensHealth), a genome-scale metabolic model of Tannerella serpentiformis. It holds 12 reactions and 19 genes.
The model file names no subsystems; reactions are grouped by the subsystem or pathway that their identifiers have in BiGG, VMH, KEGG or MetaCyc, so a group may be only a fragment of its pathway.
Identifiers like toh:BCB71_08115 are KEGG genes, often of other species, which seem to stand in for this genome's matching genes.

1. UDP-N-acetylmuramate:NADP+ oxidoreductase, EC 1.1.1.158, 1.3.1.98
   NADP + UDP-MurNAc <=> UDP-N-acetylglucosamine enolpyruvate + NADPH + H+  (cytosol)
   Genes: toh:BCB71_08115

2. UDP-N-acetylmuramate:NADP+ oxidoreductase, EC 1.1.1.158, 1.3.1.98
   UDP-MurNAc + NAD <=> NADH + H+ + UDP-N-acetylglucosamine enolpyruvate  (cytosol)
   Genes: toh:BCB71_08115

3. Phosphoenolpyruvate:Udp-N-Acetyl-D-Glucosamine 1-Carboxyvinyl-Transferase, EC 2.5.1.7
   UDP-N-acetylglucosamine + Phosphoenolpyruvate => UDP-N-acetylglucosamine enolpyruvate + Phosphate  (cytosol)
   Genes: toh:BCB71_02510 or brz:CFK38_10040

4. chitobiose N-acetylglucosaminohydrolase, EC 3.2.1.52
   Chitobiose + H2O <=> 2 N-Acetyl-beta-D-glucosamine  (cytosol)
   Genes: ecog:FIV45_17100 or hhd:HBHAL_2473 or gdj:Gdia_1396 or vig:BKP57_05100 or pth:PTH_2281 or tfo:BFO_0004

5. UDP-N-acetyl-D-glucosamine 2-epimerase, EC 5.1.3.14
   UDP-N-acetylglucosamine <=> UDP-N-acetyl-D-mannosamine  (cytosol)
   Genes: tfo:BFO_1050 or bhl:Bache_2456

6. N-Acetylmuramate 6-Phosphate Hydro-Lyase (N-Acetyl-D-Glucosamine 6-Phosphate Forming), EC 4.2.1.126
   2-acetamido-3-O-[(1R)-1-carboxylatoethyl]-2-deoxy-6-O-phosphonato-beta-D-glucopyranose + H2O <=> N-Acetyl-D-glucosamine 6-phosphate + D-Lactate  (cytosol)
   Genes: toh:BCB71_09260

7. Atp:D-Glucosamine 6-Phosphotransferase, EC 2.7.1.1, 2.7.1.8
   GLUM + ATP <=> ADP + H+ + D-Glucosamine phosphate  (cytosol)
   Genes: pgi:PG_1100

8. D-Glucosamine-6-Phosphate Aminohydrolase (Ketol Isomerizing), EC 3.5.99.6
   D-Glucosamine phosphate + H2O <=> NH3 + 6-O-phosphonato-beta-D-fructofuranose  (cytosol)
   Genes: toh:BCB71_02620 or toh:BCB71_06870

9. Udp-4-Deoxy-4-Formamido-L-Arabinose:Undecaprenyl-Phosphate 4-Deoxy-4-Formamido-L-Arabinosyltransferase, EC 2.4.2.-, 2.7.8.30
   UDP-L-Ara4FN + H+ + Undecaprenylphosphate <=> Undecaprenyl phosphate alpha-L-Ara4FN + UDP  (cytosol)
   Genes: dbr:Deba_2097

10. rxn04703, EC 1.1.1.-
   H2O + 2 NAD + UDP-N-acetyl-D-galactosamine <=> UDP-N-acetyl-D-galactosaminuronic acid + 2 NADH + 3 H+  (cytosol)
   Genes: toh:BCB71_10440

11. 2,3-diacetamido-2,3-dideoxy-alpha-D-glucuronate 2-epimerase, EC 5.1.3.23
   UDP-2,3-diacetamido-2,3-dideoxy-alpha-D-glucuronate <=> UDP-2,3-diacetamido-2,3-dideoxy-alpha-D-mannuronate  (cytosol)
   Genes: toh:BCB71_09295

12. Udp-N-Acetylglucosamine Hydro-Lyase (Inverting; Udp-2-Acetamido-2,6-Dideoxy-Beta-L-Arabino-Hexos-4-Ulose-Forming), EC 4.2.1.115
   UDP-N-acetylglucosamine => UDP-2-acetamido-2,6-dideoxy-beta-L-arabino-4-hexulose + H2O  (cytosol)
   Genes: dal:Dalk_0626

Genes: toh:BCB71_02620, toh:BCB71_06870, toh:BCB71_08115, toh:BCB71_02510, brz:CFK38_10040, ecog:FIV45_17100, hhd:HBHAL_2473, gdj:Gdia_1396, vig:BKP57_05100, pth:PTH_2281, tfo:BFO_0004, tfo:BFO_1050, bhl:Bache_2456, toh:BCB71_09260, pgi:PG_1100, dbr:Deba_2097, toh:BCB71_10440, toh:BCB71_09295, dal:Dalk_0626